# Novobiocin biosynthesis - Paenibacillus yonginensis
KEGG pathway pyg00401
Organism: Paenibacillus yonginensis (Prokaryotes > Bacteria > Bacilli > Paenibacillus)
Derived from the reference map by orthology, which does not show that the pathway is active here.
Class: Metabolism > Biosynthesis of other secondary metabolites

Reactions
- L-Tyrosine <=> 3-(4-Hydroxyphenyl)pyruvate. L-Tyrosine + 2-Oxoglutarate <=> 3-(4-Hydroxyphenyl)pyruvate + L-Glutamate (R00734, EC 2.6.1.9). Catalysed by histidinol-phosphate aminotransferase: AWM70_09775.
- Prephenate => 3-(4-Hydroxyphenyl)pyruvate. Prephenate + NAD+ <=> 3-(4-Hydroxyphenyl)pyruvate + CO2 + NADH + H+ (R01728, EC 1.3.1.12). Catalysed by prephenate dehydrogenase: AWM70_09770.
